Pathway: Glycosphingolipid biosynthesis - ganglio series - Ascochyta rabiei
KEGG pathway arab00604
Organism: Ascochyta rabiei (Eukaryotes > Fungi > Ascomycetes > Dothideomycetes)
The steps and any description are KEGG's general ones. This genome's genes are matched to them by orthology.
Class: Metabolism > Glycan biosynthesis and metabolism

## Reactions
- GM2 => GM3. GM2 + H2O <=> GM3 + N-Acetyl-D-galactosamine (R06004, EC 3.2.1.52). Catalysed by hexosaminidase: EKO05_0001052, EKO05_0007663, EKO05_0009730.

## Other genes on the map
- EKO05_0004498: uncharacterized protein [K03372; EC 2.3.1.-]
